Minicystis-rosea (paromita98/RECONSTRUCTION-OF-GENOME-SCALE-METABOLIC-MODEL): octane oxidation
Organism: Minicystis rosea
59 reactions and 11 genes.

1. 2,5-dioxopentanoate:NADP+ 5-oxidoreductase, EC 1.2.1.3, 1.1.1.70
   H2O + NADP + 2,5-Dioxopentanoate <=> 2 H+ + 2-Oxoglutarate + NADPH  (cytosol)
   Genes: NZ_CP016211_1_13020387_13018873 or NZ_CP016211_1_14442815_14441388 or NZ_CP016211_1_15517313_15515907 or NZ_CP016211_1_2847230_2848525 or NZ_CP016211_1_6107594_6108952 or NZ_CP016211_1_6728941_6727532

2. Acetaldehyde:NAD+ oxidoreductase, EC 1.2.1.3, 1.1.1.70
   H2O + NAD + Acetaldehyde => 2 H+ + NADH + Acetate  (cytosol)
   Genes: NZ_CP016211_1_13020387_13018873 or NZ_CP016211_1_15517313_15515907 or NZ_CP016211_1_2847230_2848525 or NZ_CP016211_1_6107594_6108952 or NZ_CP016211_1_6728941_6727532

3. 3-aminopropanal:NAD+ oxidoreductase, EC 1.2.1.3, 1.1.1.70
   2 H+ + NADH + beta-Alanine <=> H2O + NAD + 3-Aminopropanal  (cytosol)
   Genes: NZ_CP016211_1_13020387_13018873 or NZ_CP016211_1_14442815_14441388 or NZ_CP016211_1_15517313_15515907 or NZ_CP016211_1_2847230_2848525 or NZ_CP016211_1_6107594_6108952 or NZ_CP016211_1_6728941_6727532

4. Butanoate:CoA ligase (AMP-forming), EC 6.2.1.3
   ATP + CoA + Butyrate => H+ + AMP + PPi + Butyryl-CoA  (cytosol)
   Genes: NZ_CP016211_1_3178765_3177107 or NZ_CP016211_1_8035428_8036978

5. Palmitate:CoA ligase (AMP-forming), EC 6.2.1.3
   ATP + CoA + Palmitate => H+ + AMP + PPi + Palmitoyl-CoA  (cytosol)
   Genes: NZ_CP016211_1_3178765_3177107 or NZ_CP016211_1_8035428_8036978

6. D-Glyceraldehyde:NAD+ oxidoreductase, EC 1.2.1.3, 1.1.1.70
   H2O + NAD + D-Glyceraldehyde => 2 H+ + NADH + Glycerate  (cytosol)
   Genes: NZ_CP016211_1_13020387_13018873 or NZ_CP016211_1_15517313_15515907 or NZ_CP016211_1_2847230_2848525 or NZ_CP016211_1_6107594_6108952 or NZ_CP016211_1_6728941_6727532

7. 4-Aminobutyraldehyde:NAD+ oxidoreductase, EC 1.2.1.3, 1.1.1.70
   H2O + NADP + 4-Aminobutanal => 2 H+ + NADPH + GABA  (cytosol)
   Genes: NZ_CP016211_1_13020387_13018873 or NZ_CP016211_1_15517313_15515907 or NZ_CP016211_1_2847230_2848525 or NZ_CP016211_1_6107594_6108952 or NZ_CP016211_1_6728941_6727532

8. 4-aminobutanal:NAD+ 1-oxidoreductase, EC 1.2.1.3, 1.1.1.70
   H2O + NAD + 4-Aminobutanal => 2 H+ + NADH + GABA  (cytosol)
   Genes: NZ_CP016211_1_13020387_13018873 or NZ_CP016211_1_14442815_14441388 or NZ_CP016211_1_15517313_15515907 or NZ_CP016211_1_2847230_2848525 or NZ_CP016211_1_6107594_6108952 or NZ_CP016211_1_6728941_6727532

9. Indole-3-acetaldehyde:NAD+ oxidoreductase, EC 1.2.1.3, 1.1.1.70
   H2O + NAD + Indoleacetaldehyde <=> 2 H+ + NADH + Indoleacetate  (cytosol)
   Genes: NZ_CP016211_1_13020387_13018873 or NZ_CP016211_1_15517313_15515907 or NZ_CP016211_1_2847230_2848525 or NZ_CP016211_1_6107594_6108952 or NZ_CP016211_1_6728941_6727532

10. 2-Propyn-1-al:NAD+ oxidoreductase, EC 1.2.1.3, 1.1.1.70
   H2O + NAD + 2-Propyn-1-al <=> 2 H+ + NADH + Propynoate  (cytosol)
   Genes: NZ_CP016211_1_13020387_13018873 or NZ_CP016211_1_15517313_15515907 or NZ_CP016211_1_2847230_2848525 or NZ_CP016211_1_6107594_6108952 or NZ_CP016211_1_6728941_6727532

11. D-Glucuronolactone:NAD+ oxidoreductase, EC 1.2.1.3, 1.1.1.70
   2 H2O + NAD + Glucurone => 3 H+ + NADH + D-Glucarate  (cytosol)
   Genes: NZ_CP016211_1_13020387_13018873 or NZ_CP016211_1_15517313_15515907 or NZ_CP016211_1_2847230_2848525 or NZ_CP016211_1_6107594_6108952 or NZ_CP016211_1_6728941_6727532

12. 4-Trimethylammoniobutanal:NAD+ 1-oxidoreductase, EC 1.2.1.3, 1.1.1.70
   H2O + NAD + 4-Trimethylammoniobutanal <=> 2 H+ + NADH + gamma-butyrobetaine  (cytosol)
   Genes: NZ_CP016211_1_13020387_13018873 or NZ_CP016211_1_14442815_14441388 or NZ_CP016211_1_15517310_15515874 or NZ_CP016211_1_2847230_2848525 or NZ_CP016211_1_3995196_3993784 or NZ_CP016211_1_6107579_6108919 or NZ_CP016211_1_6728941_6727532

13. 3,4-Dihydroxyphenylacetaldehyde:NAD+ oxidoreductase, EC 1.2.1.3, 1.1.1.70
   H2O + NAD + Protocatechuatealdehyde <=> 2 H+ + NADH + Homoprotocatechuate  (cytosol)
   Genes: NZ_CP016211_1_13020387_13018873 or NZ_CP016211_1_15517313_15515907 or NZ_CP016211_1_2847230_2848525 or NZ_CP016211_1_6107594_6108952 or NZ_CP016211_1_6728941_6727532

14. (S)-Methylmalonate semialdehyde:NAD+ oxidoreductase, EC 1.2.1.3, 1.1.1.70
   H2O + NAD + 3-Oxo-2-methylpropanoate <=> 2 H+ + NADH + Methylmalonate  (cytosol)
   Genes: NZ_CP016211_1_13020387_13018873 or NZ_CP016211_1_15517313_15515907 or NZ_CP016211_1_2847230_2848525 or NZ_CP016211_1_6107594_6108952 or NZ_CP016211_1_6728941_6727532

15. Imidazole acetaldehyde:NAD+ oxidoreductase, EC 1.2.1.3, 1.1.1.70
   H2O + NAD + Imidazole acetaldehyde <=> 2 H+ + NADH + 4-Imidazoleacetate  (cytosol)
   Genes: NZ_CP016211_1_13020387_13018873 or NZ_CP016211_1_15517313_15515907 or NZ_CP016211_1_2847230_2848525 or NZ_CP016211_1_6107594_6108952 or NZ_CP016211_1_6728941_6727532

16. 3alpha,7alpha-Dihydroxy-5beta-cholestan-26-al:NAD+ oxidoreductase, EC 1.2.1.3, 1.1.1.70
   H2O + NAD + 3alpha,7alpha-Dihydroxy-5beta-cholestan-26-al <=> 2 H+ + NADH + 3alpha,7alpha-Dihydroxy-5beta-cholestanate  (cytosol)
   Genes: NZ_CP016211_1_13020387_13018873 or NZ_CP016211_1_15517313_15515907 or NZ_CP016211_1_2847230_2848525 or NZ_CP016211_1_6107594_6108952 or NZ_CP016211_1_6728941_6727532

17. 3,4-Dihydroxymandelaldehyde:NAD+ oxidoreductase, EC 1.2.1.3, 1.1.1.70
   H2O + NAD + 3,4-Dihydroxymandelaldehyde <=> 2 H+ + NADH + Dihydroxymandelic acid  (cytosol)
   Genes: NZ_CP016211_1_13020387_13018873 or NZ_CP016211_1_15517313_15515907 or NZ_CP016211_1_2847230_2848525 or NZ_CP016211_1_6107594_6108952 or NZ_CP016211_1_6728941_6727532

18. 3-Methoxy-4-hydroxyphenylglycolaldehyde:NAD+ oxidoreductase, EC 1.2.1.3, 1.1.1.70
   H2O + NAD + 3-Methoxy-4-hydroxyphenylglycolaldehyde <=> 2 H+ + NADH + Vanillylmandelic acid  (cytosol)
   Genes: NZ_CP016211_1_13020387_13018873 or NZ_CP016211_1_15517313_15515907 or NZ_CP016211_1_2847230_2848525 or NZ_CP016211_1_6107594_6108952 or NZ_CP016211_1_6728941_6727532

19. 5-Hydroxyindoleacetaldehyde:NAD+ oxidoreductase, EC 1.2.1.3, 1.1.1.70
   H2O + NAD + 5-Hydroxyindoleacetaldehyde <=> 2 H+ + NADH + 5-Hydroxyindoleacetate  (cytosol)
   Genes: NZ_CP016211_1_13020387_13018873 or NZ_CP016211_1_15517313_15515907 or NZ_CP016211_1_2847230_2848525 or NZ_CP016211_1_6107594_6108952 or NZ_CP016211_1_6728941_6727532

20. N4-Acetylaminobutanal:NAD+ oxidoreductase, EC 1.2.1.3, 1.1.1.70
   H2O + NAD + N4-Acetylaminobutanal <=> 2 H+ + NADH + 4-Acetamidobutanoate  (cytosol)
   Genes: NZ_CP016211_1_13020387_13018873 or NZ_CP016211_1_15517313_15515907 or NZ_CP016211_1_2847230_2848525 or NZ_CP016211_1_6107594_6108952 or NZ_CP016211_1_6728941_6727532

21. Chloroacetaldehyde:NAD+ oxidoreductase, EC 1.2.1.3, 1.1.1.70
   H2O + NAD + 2-Chloroethanal <=> 2 H+ + NADH + Chloroacetic acid  (cytosol)
   Genes: NZ_CP016211_1_13020387_13018873 or NZ_CP016211_1_15517313_15515907 or NZ_CP016211_1_2847230_2848525 or NZ_CP016211_1_6107594_6108952 or NZ_CP016211_1_6728941_6727532

22. Aldehyde:NAD+ oxidoreductase, EC 1.2.1.3, 1.1.1.70
   H2O + NAD + Perillaldehyde <=> 2 H+ + NADH + Perillic acid  (cytosol)
   Genes: NZ_CP016211_1_13020387_13018873 or NZ_CP016211_1_15517313_15515907 or NZ_CP016211_1_2847230_2848525 or NZ_CP016211_1_6107594_6108952 or NZ_CP016211_1_6728941_6727532

23. Arachidonic acid:oxygen 1-oxidoreductase, EC 1.14.15.3
   H+ + O2 + NADPH + Arachidonate => H2O + NADP + 20-HETE  (cytosol)

24. FACOAL140(ISO), EC 6.2.1.3
   ATP + CoA + fa1 => AMP + PPi + fa1coa  (cytosol)
   Genes: NZ_CP016211_1_3178765_3177107 or NZ_CP016211_1_8035428_8036978

25. FACOAL150(anteiso), EC 6.2.1.3
   ATP + CoA + fa4 => AMP + PPi + fa4coa  (cytosol)
   Genes: NZ_CP016211_1_3178765_3177107 or NZ_CP016211_1_8035428_8036978

26. FACOAL150(ISO), EC 6.2.1.3
   ATP + CoA + fa3 => AMP + PPi + fa3coa  (cytosol)
   Genes: NZ_CP016211_1_3178765_3177107 or NZ_CP016211_1_8035428_8036978

27. FACOAL160(ISO), EC 6.2.1.3
   ATP + CoA + fa6 => AMP + PPi + fa6coa  (cytosol)
   Genes: NZ_CP016211_1_3178765_3177107 or NZ_CP016211_1_8035428_8036978

28. FACOAL170(anteiso), EC 6.2.1.3
   ATP + CoA + fa12 => AMP + PPi + fa12coa  (cytosol)
   Genes: NZ_CP016211_1_3178765_3177107 or NZ_CP016211_1_8035428_8036978

29. FACOAL170(ISO), EC 6.2.1.3
   ATP + CoA + fa11 => AMP + PPi + fa11coa  (cytosol)
   Genes: NZ_CP016211_1_3178765_3177107 or NZ_CP016211_1_8035428_8036978

30. acyl-coenzyme A ligase, EC 6.2.1.3
   ATP + CoA + Myristic acid => H+ + AMP + PPi + Myristoyl-CoA  (cytosol)
   Genes: NZ_CP016211_1_3178765_3177107 or NZ_CP016211_1_8035428_8036978

31. Rubredoxin:NAD+ oxidoreductase, EC 1.18.1.3
   H+ + NAD + 2 Reduced rubredoxin <=> NADH + 2 Oxidized rubredoxin  (cytosol)

32. Octane,reduced-rubredoxin:oxygen 1-oxidoreductase, EC 1.14.15.3
   2 H+ + O2 + 2 Reduced rubredoxin + Octane => H2O + 2 Oxidized rubredoxin + 1-Octanol  (cytosol)

33. fatty-acid-CoA ligase (decanoate transport via vectoral Co-A coupling), EC 6.2.1.3
   ATP [cytosol] + CoA [cytosol] + H+ [extracellular space] + Decanoate [extracellular space] => 2 H+ [cytosol] + AMP [cytosol] + PPi [cytosol] + Decanoyl-CoA [cytosol]
   Genes: NZ_CP016211_1_3178765_3177107 or NZ_CP016211_1_8035428_8036978

34. fatty-acid-CoA ligase (dodecanoate transport via vectoral Co-A coupling), EC 6.2.1.3
   ATP [cytosol] + CoA [cytosol] + H+ [extracellular space] + ddca [extracellular space] => 2 H+ [cytosol] + AMP [cytosol] + PPi [cytosol] + Lauroyl-CoA [cytosol]
   Genes: NZ_CP016211_1_3178765_3177107 or NZ_CP016211_1_8035428_8036978

35. fatty-acid-CoA ligase (tetradecanoate transport via vectoral Co-A coupling), EC 6.2.1.3
   ATP [cytosol] + CoA [cytosol] + H+ [extracellular space] + Myristic acid [extracellular space] => 2 H+ [cytosol] + AMP [cytosol] + PPi [cytosol] + Myristoyl-CoA [cytosol]
   Genes: NZ_CP016211_1_3178765_3177107 or NZ_CP016211_1_8035428_8036978

36. fatty-acid-CoA ligase (tetradecenoate transport via vectoral Co-A coupling), EC 6.2.1.3
   ATP [cytosol] + CoA [cytosol] + H+ [extracellular space] + tetradecenoate [extracellular space] => H+ [cytosol] + AMP [cytosol] + PPi [cytosol] + Tetradecenoyl-CoA [cytosol]
   Genes: NZ_CP016211_1_3178765_3177107 or NZ_CP016211_1_8035428_8036978

37. fatty-acid-CoA ligase (hexadecanoate transport via vectoral Co-A coupling), EC 6.2.1.3
   ATP [cytosol] + CoA [cytosol] + H+ [extracellular space] + Palmitate [extracellular space] => 2 H+ [cytosol] + AMP [cytosol] + PPi [cytosol] + Palmitoyl-CoA [cytosol]
   Genes: NZ_CP016211_1_3178765_3177107 or NZ_CP016211_1_8035428_8036978

38. fatty-acid-CoA ligase (hexadecenoate transport via vectoral Co-A coupling), EC 6.2.1.3
   ATP [cytosol] + CoA [cytosol] + H+ [extracellular space] + hexadecenoate [extracellular space] => H+ [cytosol] + AMP [cytosol] + PPi [cytosol] + Hexadecenoyl-CoA [cytosol]
   Genes: NZ_CP016211_1_3178765_3177107 or NZ_CP016211_1_8035428_8036978

39. fatty-acid-CoA ligase (octadecanoate transport via vectoral Co-A coupling), EC 6.2.1.3
   ATP [cytosol] + CoA [cytosol] + H+ [extracellular space] + ocdca [extracellular space] => 2 H+ [cytosol] + AMP [cytosol] + PPi [cytosol] + strcoa [cytosol]
   Genes: NZ_CP016211_1_3178765_3177107 or NZ_CP016211_1_8035428_8036978

40. fatty-acid-CoA ligase (octadecenoate transport via vectoral Co-A coupling), EC 6.2.1.3
   ATP [cytosol] + CoA [cytosol] + H+ [extracellular space] + octadecenoate [extracellular space] => H+ [cytosol] + AMP [cytosol] + PPi [cytosol] + Octadecenoyl-CoA [cytosol]
   Genes: NZ_CP016211_1_3178765_3177107 or NZ_CP016211_1_8035428_8036978

41. fatty-acid-CoA ligase (hexanoate transport via vectoral Co-A coupling), EC 6.2.1.3
   ATP [cytosol] + CoA [cytosol] + H+ [extracellular space] + Hexanoate [extracellular space] => 2 H+ [cytosol] + AMP [cytosol] + PPi [cytosol] + Hexanoyl-CoA [cytosol]
   Genes: NZ_CP016211_1_3178765_3177107 or NZ_CP016211_1_8035428_8036978

42. fatty-acid-CoA ligase (octanoate transport via vectoral Co-A coupling), EC 6.2.1.3
   ATP [cytosol] + CoA [cytosol] + H+ [extracellular space] + octanoate [extracellular space] => 2 H+ [cytosol] + AMP [cytosol] + PPi [cytosol] + Octanoyl-CoA [cytosol]
   Genes: NZ_CP016211_1_3178765_3177107 or NZ_CP016211_1_8035428_8036978

43. fatty-acid--CoA ligase (octadecynoate), EC 6.2.1.3
   ATP + CoA + octadecynoate => AMP + PPi + Octadecynoyl-CoA  (cytosol)
   Genes: NZ_CP016211_1_3178765_3177107 or NZ_CP016211_1_8035428_8036978

44. acyl-coenzyme A ligase, EC 6.2.1.3
   ATP + CoA + ocdca => H+ + AMP + PPi + strcoa  (cytosol)
   Genes: NZ_CP016211_1_3178765_3177107 or NZ_CP016211_1_8035428_8036978

45. acyl-coenzyme A ligase, EC 6.2.1.3
   ATP + CoA + ddca => H+ + AMP + PPi + Lauroyl-CoA  (cytosol)
   Genes: NZ_CP016211_1_3178765_3177107 or NZ_CP016211_1_8035428_8036978

46. fatty-acid--CoA ligase (decanoate), peroxisomal, EC 6.2.1.3
   ATP + CoA + Decanoate => H+ + AMP + PPi + Decanoyl-CoA  (cytosol)
   Genes: NZ_CP016211_1_3178765_3177107 or NZ_CP016211_1_8035428_8036978

47. 1-octanal dehydrogenase (NAD+), EC 1.2.1.3, 1.1.1.70
   H2O + NAD + octanal <=> 2 H+ + NADH + octanoate  (cytosol)
   Genes: NZ_CP016211_1_13020387_13018873 or NZ_CP016211_1_15517313_15515907 or NZ_CP016211_1_2847230_2848525 or NZ_CP016211_1_6107594_6108952 or NZ_CP016211_1_6728941_6727532

48. octanoyl-CoA ligase, EC 6.2.1.3
   ATP + CoA + octanoate => H+ + AMP + PPi + Octanoyl-CoA  (cytosol)
   Genes: NZ_CP016211_1_3178765_3177107 or NZ_CP016211_1_8035428_8036978

49. fatty aldehyde dehydrogenase, EC 1.2.1.3, 1.1.1.70
   H2O + NAD + 1-Octanal <=> 2 H+ + NADH + octanoate  (cytosol)
   Genes: NZ_CP016211_1_13020387_13018873 or NZ_CP016211_1_15517313_15515907 or NZ_CP016211_1_2847230_2848525 or NZ_CP016211_1_6107594_6108952 or NZ_CP016211_1_6728941_6727532

50. fatty-acid--CoA ligase (Iso-C16:1), EC 6.2.1.3
   ATP + CoA + Fatty acid (Iso-C16:1) <=> H+ + AMP + PPi + Iso-C16:1 CoA  (cytosol)
   Genes: NZ_CP016211_1_3178765_3177107 or NZ_CP016211_1_8035428_8036978

51. fatty-acid--CoA ligase (anteiso-C17:1), EC 6.2.1.3
   ATP + CoA + Fatty acid (Anteiso-C17:1) <=> H+ + AMP + PPi + Anteiso-C17:1 CoA  (cytosol)
   Genes: NZ_CP016211_1_3178765_3177107 or NZ_CP016211_1_8035428_8036978

52. fatty-acid--CoA ligase (Iso-C17:1), EC 6.2.1.3
   ATP + CoA + Fatty acid (Iso-C17:1) <=> H+ + AMP + PPi + Iso-C17:1 CoA  (cytosol)
   Genes: NZ_CP016211_1_3178765_3177107 or NZ_CP016211_1_8035428_8036978

53. fatty-acid--CoA ligase (Iso-C14:0), EC 6.2.1.3
   ATP + CoA + fa1 => AMP + PPi + Iso-C14:0 CoA  (cytosol)
   Genes: NZ_CP016211_1_3178765_3177107 or NZ_CP016211_1_8035428_8036978

54. fatty-acid--CoA ligase (anteiso-C15:0), EC 6.2.1.3
   ATP + CoA + fa4 => AMP + PPi + Anteiso-C15:0 CoA  (cytosol)
   Genes: NZ_CP016211_1_3178765_3177107 or NZ_CP016211_1_8035428_8036978

55. fatty-acid--CoA ligase (Iso-C15:0), EC 6.2.1.3
   ATP + CoA + fa3 => AMP + PPi + Iso-C15:0 CoA  (cytosol)
   Genes: NZ_CP016211_1_3178765_3177107 or NZ_CP016211_1_8035428_8036978

56. fatty-acid--CoA ligase (Iso-C16:0), EC 6.2.1.3
   ATP + CoA + fa6 => AMP + PPi + Iso-C16:0 CoA  (cytosol)
   Genes: NZ_CP016211_1_3178765_3177107 or NZ_CP016211_1_8035428_8036978

57. fatty-acid--CoA ligase (Iso-C17:0), EC 6.2.1.3
   ATP + CoA + fa11 => AMP + PPi + Iso-C17:0 CoA  (cytosol)
   Genes: NZ_CP016211_1_3178765_3177107 or NZ_CP016211_1_8035428_8036978

58. acyl coa transferase (c18:1(c9)), EC 6.2.1.3
   ATP + CoA + Oleate => H+ + AMP + PPi + cis-octadec-9-enoyl-coa  (cytosol)
   Genes: NZ_CP016211_1_3178765_3177107 or NZ_CP016211_1_8035428_8036978

59. 3-Butyn-1-al:NAD+ oxidoreductase, EC 1.2.1.3, 1.1.1.70
   H2O + NAD + 3-Butyn-1-al <=> 2 H+ + NADH + 3-Butynoate  (cytosol)
   Genes: NZ_CP016211_1_13020387_13018873 or NZ_CP016211_1_15517313_15515907 or NZ_CP016211_1_2847230_2848525 or NZ_CP016211_1_6107594_6108952 or NZ_CP016211_1_6728941_6727532